Photosynthesis > photophosphorylation > chlororespiration > NADH dehydrogenase-like (NDH) complex > lumen subcomplex L > component PnsL3/PQL2
Cenchrus purpureus, MapMan bin assignment (PLAZA 5.0)

Identifier: 1.1.8.1.4.3
Parent bin: Photosynthesis > photophosphorylation > chlororespiration > NADH dehydrogenase-like (NDH) complex > lumen subcomplex L

Genes assigned to this bin (1):
- GWHGAORA026117
